Organism: Candidatus Aramenus sulfurataquae. Proteins placed by automatic annotation (unreviewed entries).

Member: deoxyhypusine synthase (EC 2.5.1.46). Genes: dys (ASUL_06203, W7KIF2)
  [eIF5A protein]-L-lysine + spermidine = [eIF5A protein]-deoxyhypusine + propane-1,3-diamine [RHEA:33299]

Pathway: eIF5A hypusination (protein modification) in Candidatus Aramenus sulfurataquae.
